Fluorobenzoate degradation - Streptomyces broussonetiae
KEGG pathway sbro00364
Organism: Streptomyces broussonetiae (Prokaryotes > Bacteria > Actinomycetota > Streptomyces)
The steps and any description are KEGG's general ones. This genome's genes are matched to them by orthology.
Only part of this genome's gene assignments is listed here.
Class: Metabolism > Xenobiotics biodegradation and metabolism

Reactions:
  2-Bromomaleylacetate => 2-Maleylacetate. 2-Bromomaleylacetate + NADH + H+ <=> 2-Maleylacetate + NAD+ + Bromide (R07781, EC 1.3.1.32). Catalysed by maleylacetate reductase: GQF42_40805.
